L-threonine degradation via oxydo-reductase pathway in Pontibacter indicus

Class: Amino-acid degradation. Proteins placed by automatic annotation (unreviewed entries).

Sub-pathway: glycine from L-threonine
Step 2 of 2: glycine C-acetyltransferase (EC 2.3.1.29). Genes: kbl (SAMN05444128_2235, A0A1R3XH77)
  glycine + acetyl-CoA = (2S)-2-amino-3-oxobutanoate + CoA [RHEA:20736]
